L-arginine biosynthesis in Roseicyclus mahoneyensis

Class: Amino-acid biosynthesis. Proteins placed by automatic annotation (unreviewed entries).

Sub-pathway: N(2)-acetyl-L-ornithine from L-glutamate
Step 1 of 4: amino-acid N-acetyltransferase (EC 2.3.1.1); glutamate N-acetyltransferase (EC 2.3.1.35). Genes: argJ (C7455_102361, A0A316GN45)
  L-glutamate + acetyl-CoA = N-acetyl-L-glutamate + CoA + H(+) [RHEA:24292]
  N(2)-acetyl-L-ornithine + L-glutamate = N-acetyl-L-glutamate + L-ornithine [RHEA:15349]
Step 2 of 4: acetylglutamate kinase (EC 2.7.2.8). Genes: argB (C7455_11526, A0A316G5L9)
  N-acetyl-L-glutamate + ATP = N-acetyl-L-glutamyl 5-phosphate + ADP [RHEA:14629]
Step 3 of 4: N-acetyl-gamma-glutamyl-phosphate reductase (EC 1.2.1.38). Genes: argC (C7455_105132, A0A316GL67)
  N-acetyl-L-glutamate 5-semialdehyde + phosphate + NADP(+) = N-acetyl-L-glutamyl 5-phosphate + NADPH + H(+) [RHEA:21588]
Step 4 of 4: acetylornithine transaminase (EC 2.6.1.11). Genes: argD (C7455_10715, A0A316GEZ8)
  N(2)-acetyl-L-ornithine + 2-oxoglutarate = N-acetyl-L-glutamate 5-semialdehyde + L-glutamate [RHEA:18049]

Sub-pathway: carbamoyl phosphate from bicarbonate
Step 1 of 1: carbamoyl-phosphate synthase (glutamine-hydrolyzing) (EC 6.3.5.5). Genes: carA (C7455_103378, A0A316GKL2)
  hydrogencarbonate + L-glutamine + 2 ATP + H2O = carbamoyl phosphate + L-glutamate + 2 ADP + phosphate + 2 H(+) [RHEA:18633]
  L-glutamine + H2O = L-glutamate + NH4(+) [RHEA:15889]
Step 1 of 1: carbamoyl-phosphate synthase (glutamine-hydrolyzing) (EC 6.3.5.5); carbamoyl-phosphate synthase (ammonia) (EC 6.3.4.16). Genes: carB (C7455_103169, A0A316GM23)
  hydrogencarbonate + L-glutamine + 2 ATP + H2O = carbamoyl phosphate + L-glutamate + 2 ADP + phosphate + 2 H(+) [RHEA:18633]
  hydrogencarbonate + NH4(+) + 2 ATP = carbamoyl phosphate + 2 ADP + phosphate + 2 H(+) [RHEA:18029]

Sub-pathway: L-arginine from L-ornithine and carbamoyl phosphate
Step 2 of 3: argininosuccinate synthase (EC 6.3.4.5). Genes: argG (C7455_102386, A0A316GQA2)
  L-citrulline + L-aspartate + ATP = 2-(N(omega)-L-arginino)succinate + AMP + diphosphate + H(+) [RHEA:10932]
Step 3 of 3: argininosuccinate lyase (EC 4.3.2.1). Genes: argH (C7455_105183, A0A316GGM9), C7455_101379 (A0A316H465)
  2-(N(omega)-L-arginino)succinate = fumarate + L-arginine [RHEA:24020]
